Acylcarnitine 2-Ethyl-2-hydroxybutanedioylcarnitine (SMP0123462, PW124918)

Organism: Homo sapiens
Category: Metabolite Pathway / Metabolic

Summary
2-Ethyl-2-hydroxybutanedioylcarnitine is an acylcarnitine. The general role of acylcarnitines is to transport acyl-groups, organic acids and fatty acids, from the cytoplasm into the mitochondria so that they can be broken down to produce energy. As part of this process, 2-Ethyl-2-hydroxybutanedioic acid is first transported into the cell via the long-chain fatty acid transport protein 1 (FATP1). Once inside the cell it undergoes a reaction to form an acyl-CoA derivative called 2-Ethyl-2-hydroxybutanedioyl-CoA. This reaction is facilitated by the long-chain fatty-acid CoA ligase 1 protein, which adds a CoA moiety to appropriate acyl groups. Many acyl-CoA groups will then further react with other zwitterionic compounds such as carnitine (to form acylcarnitines) and amino acids (to form acyl amides). The carnitine needed to form acylcarnitines inside the cell is transported into the cell by the organic cation/carnitine transporter 2. In forming an acylcarnitine derivative, 2-Ethyl-2-hydroxybutanedioyl-CoA reacts with L-carnitine to form 2-Ethyl-2-hydroxybutanedioylcarnitine. This reaction is catalyzed by carnitine O-palmitoyltransferase. This enzyme resides in the mitochondrial outer membrane. While this reaction takes place, the 2-Ethyl-2-hydroxybutanedioylcarnitine is moved into the mitochondrial intermembrane space. Following the reaction, the newly synthesized acylcarnitine is transported into the mitochondrial matrix by a mitochondrial carnitine/acylcarnitine carrier protein found in the mitochondrial inner membrane. Once in the matrix, 2-Ethyl-2-hydroxybutanedioylcarnitine can react with the carnitine O-palmitoyltransferase 2 enzyme found in the mitochondrial inner membrane to once again form 2-Ethyl-2-hydroxybutanedioyl-CoA and L-carnitine. 2-Ethyl-2-hydroxybutanedioyl-CoA then enters into the mitochondrial beta-oxidation pathway to form aceytl-CoA. Acetyl-CoA can go on to enter the TCA cycle, or it can react with L-carnitine to form L-acetylcarnitine in a reaction catalyzed by Carnitine O-acetyltransferase. This reaction can occur in both directions, and L-acetylcarnitine and CoA can react to form acetyl-CoA and L-carnitine in certain circumstances. Finally, acetyl-CoA in the cytosol can be catalyzed by acetyl-CoA carboxylase 1 to form malonyl-CoA, which inhibits the action of carnitine O-palmitoyltransferase 1, thereby preventing 2-Ethyl-2-hydroxybutanedioylcarnitine from forming and thereby preventing it from being transported into the mitochondria.

Reactions among these elements
1. Malonyl-CoA => Acetyl-CoA + Carbon dioxide; catalysed by Malonyl-CoA decarboxylase, mitochondrial (MLYCD)
2. Acetyl-CoA + L-Carnitine <=> L-Acetylcarnitine + Coenzyme A; catalysed by Carnitine O-acetyltransferase (CRAT)
3. L-Acetylcarnitine + L-Carnitine => Acetyl-CoA + Coenzyme A; catalysed by Carnitine O-acetyltransferase (CRAT)
4. Acetyl-CoA => Malonyl-CoA; catalysed by Acetyl-CoA carboxylase 1 (ACACA)

Proteins
Carnitine O-palmitoyltransferase 1, liver isoform (CPT1A, P50416); Long-chain fatty acid transport protein 1 (SLC27A1, Q6PCB7); Mitochondrial carnitine/acylcarnitine carrier protein (SLC25A20, O43772); Long-chain-fatty-acid--CoA ligase 1 (ACSL1, P33121); Acetyl-CoA carboxylase 1 (ACACA, Q13085); Malonyl-CoA decarboxylase, mitochondrial (MLYCD, O95822); Carnitine O-palmitoyltransferase 2, mitochondrial (CPT2, P23786); Carnitine O-acetyltransferase (CRAT, P43155); Transporter

Genes in the diagram
SLC22A5

Compounds and other labels in the diagram
Acetyl-CoA; Adenosine monophosphate; Adenosine triphosphate; Biotin; Carbon dioxide; Coenzyme A; Fatty Acids; L-Acetylcarnitine; L-Carnitine; Magnesium; Malonyl-CoA; Manganese; Pyrophosphate

References
PMID 1607358, PMID 8584017, PMID 14702039, PMID 12189492, PMID 7892212